L-tyrosine biosynthesis in Nesterenkonia sandarakina

Class: Amino-acid biosynthesis. Proteins placed by automatic annotation (unreviewed entries).

Sub-pathway: (4-hydroxyphenyl)pyruvate from prephenate (NAD(+) route)
Step 1 of 1: prephenate dehydrogenase (EC 1.3.1.12). Genes: BCL67_11912 (A0A2T0YD44), HNR11_002524 (A0A7Z0J459)
  prephenate + NAD(+) = 3-(4-hydroxyphenyl)pyruvate + CO2 + NADH [RHEA:13869]
